Gluconeogenesis in Acetomicrobium mobile DSM 13181

Class: Carbohydrate biosynthesis. Proteins placed by automatic annotation (unreviewed entries).

Member: fructose-bisphosphatase (EC 3.1.3.11); fructose-bisphosphate aldolase (EC 4.1.2.13). Genes: fbp (Anamo_2026, I4BZA2)
  beta-D-fructose 1,6-bisphosphate + H2O = beta-D-fructose 6-phosphate + phosphate [RHEA:11064]
  beta-D-fructose 1,6-bisphosphate = D-glyceraldehyde 3-phosphate + dihydroxyacetone phosphate [RHEA:14729]
Member: pyruvate, water dikinase (EC 2.7.9.2). Genes: Anamo_1753 (I4BYI5)
  pyruvate + ATP + H2O = phosphoenolpyruvate + AMP + phosphate + 2 H(+) [RHEA:11364]
Member: glucose-6-phosphate isomerase (EC 5.3.1.9). Genes: pgi (Anamo_1494, I4BXT8)
  alpha-D-glucose 6-phosphate = beta-D-fructose 6-phosphate [RHEA:11816]
Member: triose-phosphate isomerase (EC 5.3.1.1). Genes: tpiA (Anamo_0863, I4BW43)
  D-glyceraldehyde 3-phosphate = dihydroxyacetone phosphate [RHEA:18585]
Member: phosphoenolpyruvate carboxykinase (ATP) (EC 4.1.1.49). Genes: Anamo_1321 (I4BXC3)
  oxaloacetate + ATP = phosphoenolpyruvate + ADP + CO2 [RHEA:18617]
